Organism: Ammonifex degensii KC4. Proteins placed by automatic annotation (unreviewed entries).

Sub-pathway: 2-amino-4-hydroxy-6-hydroxymethyl-7,8-dihydropteridine diphosphate from 7,8-dihydroneopterin triphosphate
Step 4 of 4: 2-amino-4-hydroxy-6-hydroxymethyldihydropteridine diphosphokinase (EC 2.7.6.3); dihydroneopterin aldolase (EC 4.1.2.25). Genes: Adeg_1882 (C9R9I4)
  6-hydroxymethyl-7,8-dihydropterin + ATP = (7,8-dihydropterin-6-yl)methyl diphosphate + AMP + H(+) [RHEA:11412]
  7,8-dihydroneopterin = 6-hydroxymethyl-7,8-dihydropterin + glycolaldehyde [RHEA:10540]

Sub-pathway: 7,8-dihydrofolate from 2-amino-4-hydroxy-6-hydroxymethyl-7,8-dihydropteridine diphosphate and 4-aminobenzoate
Step 1 of 2: dihydropteroate synthase (EC 2.5.1.15). Genes: Adeg_1883 (C9R9I5)
  (7,8-dihydropterin-6-yl)methyl diphosphate + 4-aminobenzoate = 7,8-dihydropteroate + diphosphate [RHEA:19949]

Pathway: tetrahydrofolate biosynthesis (cofactor biosynthesis) in Ammonifex degensii KC4.
